Vesicle trafficking > ER export trafficking > Coat protein II (COPII) coatomer machinery > coat protein complex > Sec23/24 cargo adaptor subcomplex > component Sec24
Hordeum vulgare, MapMan bin assignment (PLAZA 5.0)

Identifier: 22.1.1.1.3.2
Parent bin: Vesicle trafficking > ER export trafficking > Coat protein II (COPII) coatomer machinery > coat protein complex > Sec23/24 cargo adaptor subcomplex

Genes assigned to this bin (2):
- Horvu_MOREX_2H01G011400
- Horvu_MOREX_4H01G108200
